AGORA2 Lachnospiraceae nov ERR1203950: Unassigned
Organism: Lachnospiraceae nov ERR1203950
4 reactions and 4 genes.
Reactions are grouped by the subsystem they have in other AGORA2 strains.

- H+ + Oxaloacetate => CO2 + Pyruvate in the cytoplasm. Oxaloacetate Decarboxylase (EC 1.1.1.38, 1.1.1.40, 4.1.1.-, 4.1.1.3), encoded by ERR1203950.contigs.RAST.CDS.2707 or ERR1203950.contigs.RAST.CDS.2708.
- ATP + D-glycerate => 3-Phospho-D-glycerate + ADP + H+ in the cytoplasm. ATP:(R)-Glycerate 3-Phosphotransferase Ec:2.7.1.31, encoded by ERR1203950.contigs.RAST.CDS.2647.
- Isocitrate + NADP+ <=> oxalatosuccinate(3-) + H+ + NADPH in the cytoplasm. Isocitrate:NADP+ Oxidoreductase (Decarboxylating) Ec:1.1.1.42, encoded by ERR1203950.contigs.RAST.CDS.1608.
- oxalatosuccinate(3-) + H+ => 2-Oxoglutarate + CO2 in the cytoplasm. Oxalosuccinate:NADP+ Oxidoreductase (Decarboxylating) Ec:1.1.1.42, encoded by ERR1203950.contigs.RAST.CDS.1608.

Genes: ERR1203950.contigs.RAST.CDS.2707, ERR1203950.contigs.RAST.CDS.2708, ERR1203950.contigs.RAST.CDS.1608, ERR1203950.contigs.RAST.CDS.2647